# Pyrimidine metabolism - Mycobacterium mantenii
KEGG pathway mman00240
Organism: Mycobacterium mantenii (Prokaryotes > Bacteria > Actinomycetota > Mycobacterium)
Derived from the reference map by orthology, which does not show that the pathway is active here.
Class: Metabolism > Nucleotide metabolism

Pyrimidine deoxyribonucleotide biosynthesis, UDP => dTTP (module M00938, complete in this genome):
Step 1: UDP => dUDP. dUDP + Thioredoxin disulfide + H2O <=> Thioredoxin + UDP (R02018, EC 1.17.4.1). Catalysed by ribonucleoside-diphosphate reductase alpha chain: MMAN_00030, nrdZ (MMAN_26670), MMAN_57880; ribonucleoside-diphosphate reductase beta chain: nrdF2_1 (MMAN_00100), MMAN_36590, nrdF2_2 (MMAN_57940).
Step 2: dUDP <=> dUTP. ATP + dUDP <=> ADP + dUTP (R02331, EC 2.7.4.6). Catalysed by nucleoside-diphosphate kinase: ndk (MMAN_23790).
Step 3: dUTP => dUMP. dUTP + H2O <=> dUMP + Diphosphate (R02100, EC 3.6.1.23). Catalysed by dUTP diphosphatase: dut (MMAN_03810).
Step 4: dUMP => dTMP. dUMP + 5,10-Methylenetetrahydrofolate <=> Dihydrofolate + dTMP (R02101, EC 2.1.1.45). Catalysed by thymidylate synthase: thyA (MMAN_03210). Alternatively: 5,10-Methylenetetrahydrofolate + dUMP + NADPH + H+ <=> Tetrahydrofolate + dTMP + NADP+ (R06613, EC 2.1.1.148). Catalysed by thymidylate synthase (FAD): thyX (MMAN_03270).
Step 5: dTMP => dTDP. ATP + dTMP <=> ADP + dTDP (R02094, EC 2.7.4.9). Catalysed by dTMP kinase: tmk (MMAN_28730).
Step 6: dTDP <=> dTTP. ATP + dTDP <=> ADP + dTTP (R02093, EC 2.7.4.6). Catalysed by nucleoside-diphosphate kinase: ndk.

Pyrimidine ribonucleotide biosynthesis, UMP => UDP/UTP,CDP/CTP (module M00052, complete in this genome):
Step 1: UMP <=> UDP. ATP + UMP <=> ADP + UDP (R00158, EC 2.7.4.22). Catalysed by uridylate kinase: pyrH (MMAN_02160).
Step 2: UDP <=> UTP. ATP + UDP <=> ADP + UTP (R00156, EC 2.7.4.6). Catalysed by nucleoside-diphosphate kinase: ndk.
Step 3: UTP => CTP. ATP + UTP + Ammonia <=> ADP + Orthophosphate + CTP (R00571, EC 6.3.4.2). Catalysed by CTP synthase: pyrG (MMAN_09380). Alternatively: ATP + UTP + L-Glutamine + H2O <=> ADP + Orthophosphate + CTP + L-Glutamate (R00573, EC 6.3.4.2). Catalysed by CTP synthase: pyrG.
Step 4: CTP <=> CDP. ATP + CDP <=> ADP + CTP (R00570, EC 2.7.4.6). Catalysed by nucleoside-diphosphate kinase: ndk.

Deoxyribonucleotide biosynthesis, ADP/GDP/CDP/UDP => dATP/dGTP/dCTP/dUTP (module M00053, complete in this genome):
Step 1: ADP => dADP. dADP + Thioredoxin disulfide + H2O <=> Thioredoxin + ADP (R02017, EC 1.17.4.1). Catalysed by ribonucleoside-diphosphate reductase alpha chain: MMAN_00030, nrdZ, MMAN_57880; ribonucleoside-diphosphate reductase beta chain: nrdF2_1, MMAN_36590, nrdF2_2.
Step 2: dADP => dATP. ATP + dADP <=> ADP + dATP (R01137, EC 2.7.4.6). Catalysed by nucleoside-diphosphate kinase: ndk.
Step 3: New starting compound: GDP => dGDP. dGDP + Thioredoxin disulfide + H2O <=> GDP + Thioredoxin (R02019, EC 1.17.4.1). Catalysed by ribonucleoside-diphosphate reductase alpha chain: MMAN_00030, nrdZ, MMAN_57880; ribonucleoside-diphosphate reductase beta chain: nrdF2_1, MMAN_36590, nrdF2_2.
Step 4: dGDP => dGTP. ATP + dGDP <=> ADP + dGTP (R01857, EC 2.7.4.6). Catalysed by nucleoside-diphosphate kinase: ndk.
Step 5: New starting compound: CDP => dCDP. dCDP + Thioredoxin disulfide + H2O <=> Thioredoxin + CDP (R02024, EC 1.17.4.1). Catalysed by ribonucleoside-diphosphate reductase alpha chain: MMAN_00030, nrdZ, MMAN_57880; ribonucleoside-diphosphate reductase beta chain: nrdF2_1, MMAN_36590, nrdF2_2.
Step 6: dCDP <=> dCTP. ATP + dCDP <=> ADP + dCTP (R02326, EC 2.7.4.6). Catalysed by nucleoside-diphosphate kinase: ndk.
Step 7: New starting compound: UDP => dUDP. Reaction R02018 (MMAN_00030, nrdZ, MMAN_57880, nrdF2_1, MMAN_36590, nrdF2_2), as in step 1 of module M00938.
Step 8: dUDP <=> dUTP. Reaction R02331 (ndk), as in step 2 of module M00938.

De novo pyrimidine biosynthesis, glutamine (+ PRPP) => UMP (module M00051, partly present):
Step 1: L-Glutamine => Carbamoyl phosphate. 2 ATP + L-Glutamine + HCO3- + H2O <=> 2 ADP + Orthophosphate + L-Glutamate + Carbamoyl phosphate (R00575, EC 6.3.5.5). Catalysed by carbamoyl-phosphate synthase large subunit: carB (MMAN_06140); carbamoyl-phosphate synthase small subunit: carA (MMAN_06130).
Step 2: Carbamoyl phosphate => N-Carbamoyl-L-aspartate. Carbamoyl phosphate + L-Aspartate <=> Orthophosphate + N-Carbamoyl-L-aspartate (R01397, EC 2.1.3.2). Catalysed by aspartate carbamoyltransferase catalytic subunit: pyrB (MMAN_06100).
Step 3: N-Carbamoyl-L-aspartate <=> (S)-Dihydroorotate. (S)-Dihydroorotate + H2O <=> N-Carbamoyl-L-aspartate (R01993, EC 3.5.2.3). Catalysed by dihydroorotase: pyrC (MMAN_06110).
Step 4: (S)-Dihydroorotate <=> Orotate. (S)-Dihydroorotate + Quinone <=> Orotate + Hydroquinone (R01868, EC 1.3.5.2). Catalysed by dihydroorotate dehydrogenase: pyrD (MMAN_16280).
Step 5: Orotate + 5-Phospho-alpha-D-ribose 1-diphosphate <=> Orotidine 5'-phosphate. Orotidine 5'-phosphate + Diphosphate <=> Orotate + 5-Phospho-alpha-D-ribose 1-diphosphate (R01870, EC 2.4.2.10). Catalysed by orotate phosphoribosyltransferase: pyrE (MMAN_35170).
Step 6: Orotidine 5'-phosphate => UMP. Orotidine 5'-phosphate <=> UMP + CO2 (R00965, EC 4.1.1.23). Catalysed by orotidine-5'-phosphate decarboxylase: pyrF (MMAN_06150).

Further reactions:
  Uracil => UMP. UMP + Diphosphate <=> Uracil + 5-Phospho-alpha-D-ribose 1-diphosphate (R00966, EC 2.4.2.9). Catalysed by pyrimidine operon attenuation protein / uracil phosphoribosyltransferase: pyrR (MMAN_06090).
  dUMP => dUDP. ATP + dUMP <=> ADP + dUDP (R02098, EC 2.7.4.9). Catalysed by dTMP kinase: tmk.
  Deoxyuridine <=> Uracil. Deoxyuridine + Orthophosphate <=> Uracil + 2-Deoxy-D-ribose 1-phosphate (R02484, EC 2.4.2.4). Catalysed by thymidine phosphorylase: deoA (MMAN_29700).
  Thymidine <=> Thymine + 2-Deoxy-D-ribose 1-phosphate. Thymidine + Orthophosphate <=> Thymine + 2-Deoxy-D-ribose 1-phosphate (R01570, EC 2.4.2.4). Catalysed by thymidine phosphorylase: deoA.
  dTTP => dTMP. dTTP + H2O <=> dTMP + Diphosphate (R11323, EC 3.6.1.9, 3.6.1.-). Catalysed by nucleoside triphosphate diphosphatase: mazG (MMAN_53800); nucleoside triphosphate pyrophosphatase: MMAN_29220.
  UTP => UMP. UTP + H2O <=> UMP + Diphosphate (R00662, EC 3.6.1.9, 3.6.1.-). Catalysed by nucleoside triphosphate diphosphatase: mazG; nucleoside triphosphate pyrophosphatase: MMAN_29220.
  CTP => CMP. CTP + H2O <=> CMP + Diphosphate (R00515, EC 3.6.1.9, 3.6.1.-). Catalysed by nucleoside triphosphate diphosphatase: mazG; nucleoside triphosphate pyrophosphatase: MMAN_29220.
  Cytosine => Uracil. Cytosine + H2O <=> Uracil + Ammonia (R00974, EC 3.5.4.1). Catalysed by cytosine/creatinine deaminase: MMAN_18060.
  CMP <=> CDP. ATP + CMP <=> ADP + CDP (R00512, EC 2.7.4.25). Catalysed by CMP/dCMP kinase: cmk (MMAN_09470).
  dCMP <=> dCDP. ATP + dCMP <=> ADP + dCDP (R01665, EC 2.7.4.25). Catalysed by CMP/dCMP kinase: cmk.
  2'-Deoxy-5-hydroxymethylcytidine-5'-diphosphate => 2'-Deoxy-5-hydroxymethylcytidine-5'-triphosphate. 2'-Deoxy-5-hydroxymethylcytidine-5'-diphosphate + ATP <=> 2'-Deoxy-5-hydroxymethylcytidine-5'-triphosphate + ADP (R00139, EC 2.7.4.6). Catalysed by nucleoside-diphosphate kinase: ndk.
  Deoxycytidine => Deoxyuridine. Deoxycytidine + H2O <=> Deoxyuridine + Ammonia (R02485, EC 3.5.4.5). Catalysed by cytidine deaminase: cdd (MMAN_29710).
  dCTP => dUTP. dCTP + H2O <=> dUTP + Ammonia (R02325, EC 3.5.4.13). Catalysed by dCTP deaminase: dcd (MMAN_35540).
  Cytidine => Uridine. Cytidine + H2O <=> Uridine + Ammonia (R01878, EC 3.5.4.5). Catalysed by cytidine deaminase: cdd.
  5-Methylcytosine => Thymine. 5-Methylcytosine + H2O <=> Thymine + Ammonia (R01411, EC 3.5.4.1). Catalysed by cytosine/creatinine deaminase: MMAN_18060.

Modules complete in this genome:
  Pyrimidine ribonucleotide biosynthesis, UMP => UDP/UTP,CDP/CTP (M00052)
  Deoxyribonucleotide biosynthesis, ADP/GDP/CDP/UDP => dATP/dGTP/dCTP/dUTP (M00053)
  Pyrimidine deoxyribonucleotide biosynthesis, UDP => dTTP (M00938)
